# Pantothenate and CoA biosynthesis - Gymnodinialimonas ceratoperidinii
KEGG pathway gce00770
Organism: Gymnodinialimonas ceratoperidinii (Prokaryotes > Bacteria > Alphaproteobacteria > Gymnodinialimonas)
The steps and any description are KEGG's general ones. This genome's genes are matched to them by orthology.
Class: Metabolism > Metabolism of cofactors and vitamins

[Coenzyme A biosynthesis, pantothenate => CoA (module M00120, complete in this genome)]
1. Pantothenate => D-4'-Phosphopantothenate. ATP + Pantothenate <=> ADP + D-4'-Phosphopantothenate (R03018, EC 2.7.1.33). Catalysed by type III pantothenate kinase: KYE46_14735.
2. D-4'-Phosphopantothenate => (R)-4'-Phosphopantothenoyl-L-cysteine. CTP + D-4'-Phosphopantothenate + L-Cysteine <=> CMP + Diphosphate + (R)-4'-Phosphopantothenoyl-L-cysteine (R04231, EC 6.3.2.5). Catalysed by phosphopantothenoylcysteine decarboxylase / phosphopantothenate---cysteine ligase: coaBC (KYE46_04550).
3. (R)-4'-Phosphopantothenoyl-L-cysteine => Pantetheine 4'-phosphate. (R)-4'-Phosphopantothenoyl-L-cysteine <=> Pantetheine 4'-phosphate + CO2 (R03269, EC 4.1.1.36). Catalysed by phosphopantothenoylcysteine decarboxylase / phosphopantothenate---cysteine ligase: coaBC.
4. Pantetheine 4'-phosphate <=> Dephospho-CoA. ATP + Pantetheine 4'-phosphate <=> Diphosphate + Dephospho-CoA (R03035, EC 2.7.7.3). Catalysed by pantetheine-phosphate adenylyltransferase: coaD (KYE46_12065).
5. Dephospho-CoA => CoA. ATP + Dephospho-CoA <=> ADP + CoA (R00130, EC 2.7.1.24). Catalysed by dephospho-CoA kinase: coaE (KYE46_01675).

[Pyrimidine degradation, uracil => beta-alanine, thymine => 3-aminoisobutanoate (module M00046, complete in this genome)]
1. Uracil <=> 5,6-Dihydrouracil. 5,6-Dihydrouracil + NAD+ <=> Uracil + NADH + H+ (R00977, EC 1.3.1.1). Catalysed by dihydropyrimidine dehydrogenase (NAD+) subunit PreT: KYE46_08865; dihydropyrimidine dehydrogenase (NAD+) subunit PreA: preA (KYE46_08870).
2. 5,6-Dihydrouracil => 3-Ureidopropionate. 5,6-Dihydrouracil + H2O <=> 3-Ureidopropionate (R02269, EC 3.5.2.2). Catalysed by dihydropyrimidinase: KYE46_03110, hydA (KYE46_08900).
3. 3-Ureidopropionate => beta-Alanine. 3-Ureidopropionate + H2O <=> beta-Alanine + CO2 + Ammonia (R00905, EC 3.5.1.6). Catalysed by beta-ureidopropionase / N-carbamoyl-L-amino-acid hydrolase: KYE46_08890, KYE46_14090.
4. New starting compound: Thymine => (R)-5,6-Dihydrothymine. (R)-5,6-Dihydrothymine + NAD+ <=> Thymine + NADH + H+ (R11026, EC 1.3.1.1). Catalysed by dihydropyrimidine dehydrogenase (NAD+) subunit PreT: KYE46_08865; dihydropyrimidine dehydrogenase (NAD+) subunit PreA: preA.
5. (R)-5,6-Dihydrothymine => (R)-3-Ureidoisobutyrate. (R)-5,6-Dihydrothymine + H2O <=> (R)-3-Ureidoisobutyrate (R03055, EC 3.5.2.2). Catalysed by dihydropyrimidinase: KYE46_03110, hydA.
6. (R)-3-Ureidoisobutyrate => (R)-3-Amino-2-methylpropanoate. (R)-3-Ureidoisobutyrate + H2O <=> (R)-3-Amino-2-methylpropanoate + CO2 + Ammonia (R04666, EC 3.5.1.6). Catalysed by beta-ureidopropionase / N-carbamoyl-L-amino-acid hydrolase: KYE46_08890, KYE46_14090.

[Further reactions]
* L-Valine <=> 3-Methyl-2-oxobutanoic acid. L-Valine + 2-Oxoglutarate <=> 3-Methyl-2-oxobutanoic acid + L-Glutamate (R01214, EC 2.6.1.42). Catalysed by branched-chain amino acid aminotransferase: KYE46_01460, KYE46_04475, KYE46_08190.
* 3-Aminopropanal => beta-Alanine. 3-Aminopropanal + NAD+ + H2O <=> beta-Alanine + NADH + H+ (R00904, EC 1.2.1.3). Catalysed by aldehyde dehydrogenase (NAD+): KYE46_02785, KYE46_16565, KYE46_16615.
* Pantetheine 4'-phosphate <=> Dephospho-CoA. Dephospho-CoA + H2O <=> Pantetheine 4'-phosphate + AMP (R03036, EC 3.6.1.9). Catalysed by nucleoside triphosphate diphosphatase: mazG (KYE46_10585).
* CoA + Apo-[acyl-carrier protein] => Acyl-carrier protein + Adenosine 3',5'-bisphosphate. CoA + Apo-[acyl-carrier protein] <=> Adenosine 3',5'-bisphosphate + Acyl-carrier protein (R01625, EC 2.7.8.7). Catalysed by holo-[acyl-carrier protein] synthase: acpS (KYE46_00160).
* Pyruvate => (S)-2-Acetolactate. (S)-2-Acetolactate + CO2 <=> 2 Pyruvate (R00226, EC 2.2.1.6). Catalysed by acetolactate synthase I/II/III large subunit: KYE46_01590, KYE46_04015, KYE46_06640, KYE46_09770, KYE46_12155; acetolactate synthase I/III small subunit: ilvN (KYE46_12170).
* (S)-2-Acetolactate => (R)-2,3-Dihydroxy-3-methylbutanoate. (R)-2,3-Dihydroxy-3-methylbutanoate + NADP+ <=> (S)-2-Acetolactate + NADPH + H+ (R04439, EC 1.1.1.86). Catalysed by ketol-acid reductoisomerase: ilvC (KYE46_14545).
* (R)-2,3-Dihydroxy-3-methylbutanoate => 3-Methyl-2-oxobutanoic acid. (R)-2,3-Dihydroxy-3-methylbutanoate <=> 3-Methyl-2-oxobutanoic acid + H2O (R04441, EC 4.2.1.9). Catalysed by dihydroxy-acid dehydratase: ilvD (KYE46_01315).
* Pantetheine => Pantetheine 4'-phosphate. ATP + Pantetheine <=> ADP + Pantetheine 4'-phosphate (R02971, EC 2.7.1.33). Catalysed by type III pantothenate kinase: KYE46_14735.
* N-((R)-Pantothenoyl)-L-cysteine => (R)-4'-Phosphopantothenoyl-L-cysteine. ATP + N-((R)-Pantothenoyl)-L-cysteine <=> ADP + (R)-4'-Phosphopantothenoyl-L-cysteine (R04391, EC 2.7.1.33). Catalysed by type III pantothenate kinase: KYE46_14735.

[Modules complete in this genome]
* Valine/isoleucine biosynthesis, pyruvate => valine / 2-oxobutanoate => isoleucine (M00019)
* Pyrimidine degradation, uracil => beta-alanine, thymine => 3-aminoisobutanoate (M00046)
* Coenzyme A biosynthesis, pantothenate => CoA (M00120)
